MapMan bin: Protein modification > phosphorylation > protein kinase (WEE)
Species: Quercus lobata
Database: MapMan bin assignment (PLAZA 5.0)
Identifier: 18.4.19
Parent bin: Protein modification > phosphorylation

Genes assigned to this bin (1):
- WEE1 (WEE1-like kinase)
